L-tryptophan biosynthesis in Fontibacillus phaseoli

Class: Amino-acid biosynthesis. Proteins placed by automatic annotation (unreviewed entries).

Sub-pathway: L-tryptophan from chorismate
Step 1 of 5: anthranilate synthase (EC 4.1.3.27). Genes: trpE (DFP94_101861, A0A369BUH6)
  chorismate + L-glutamine = anthranilate + pyruvate + L-glutamate + H(+) [RHEA:21732]
Step 2 of 5: anthranilate phosphoribosyltransferase (EC 2.4.2.18). Genes: trpD (DFP94_101862, A0A369BQE7)
  N-(5-phospho-beta-D-ribosyl)anthranilate + diphosphate = 5-phospho-alpha-D-ribose 1-diphosphate + anthranilate [RHEA:11768]
Step 4 of 5: indole-3-glycerol-phosphate synthase (EC 4.1.1.48). Genes: trpC (DFP94_101863, A0A369BRP5)
  1-(2-carboxyphenylamino)-1-deoxy-D-ribulose 5-phosphate + H(+) = (1S,2R)-1-C-(indol-3-yl)glycerol 3-phosphate + CO2 + H2O [RHEA:23476]
Step 5 of 5: tryptophan synthase (EC 4.2.1.20). Genes: trpA (DFP94_101865, A0A369BRH2)
  (1S,2R)-1-C-(indol-3-yl)glycerol 3-phosphate + L-serine = D-glyceraldehyde 3-phosphate + L-tryptophan + H2O [RHEA:10532]
Step 5 of 5: tryptophan synthase (EC 4.2.1.20); phosphoribosylanthranilate isomerase (EC 5.3.1.24). Genes: trpF (DFP94_101864, A0A369BS61)
  (1S,2R)-1-C-(indol-3-yl)glycerol 3-phosphate + L-serine = D-glyceraldehyde 3-phosphate + L-tryptophan + H2O [RHEA:10532]
  N-(5-phospho-beta-D-ribosyl)anthranilate = 1-(2-carboxyphenylamino)-1-deoxy-D-ribulose 5-phosphate [RHEA:21540]
